N(7)-methylguanine-tRNA biosynthesis in Lentzea aerocolonigenes

Class: tRNA modification. Proteins placed by automatic annotation (unreviewed entries).

Member: tRNA (guanine(46)-N(7))-methyltransferase (EC 2.1.1.33). Genes: trmB (UK23_18555, A0A0F0GZG8)
  guanosine(46) in tRNA + S-adenosyl-L-methionine = N(7)-methylguanosine(46) in tRNA + S-adenosyl-L-homocysteine [RHEA:42708]
